D-gluconate degradation in Puccinia sorghi

Class: Carbohydrate acid metabolism. Proteins placed by automatic annotation (unreviewed entries).

Member: gluconokinase (EC 2.7.1.12). Genes: VP01_4213g1 (A0A0L6UQP2)
  D-gluconate + ATP = 6-phospho-D-gluconate + ADP + H(+) [RHEA:19433]
